# DNA damage response > nucleotide excision repair (NER) > global genome nucleotide excision repair (GG-NER) > UV-damaged DNA-binding protein (UV-DDB) heterodimer

Organism: Oryza brachyantha
Source: MapMan bin assignment (PLAZA 5.0)

DNA damage response > nucleotide excision repair (NER) > global genome nucleotide excision repair (GG-NER) > UV-damaged DNA-binding protein (UV-DDB) heterodimer > ubiquitination complex adapter component DDB1 (1):
- OB05G35430

DNA damage response > nucleotide excision repair (NER) > global genome nucleotide excision repair (GG-NER) > UV-damaged DNA-binding protein (UV-DDB) heterodimer > component DDB2 (1):
OB01G12660

Identifier: 14.6.1.3
Parent bin: DNA damage response > nucleotide excision repair (NER) > global genome nucleotide excision repair (GG-NER)
Child terms with annotated genes: DNA damage response > nucleotide excision repair (NER) > global genome nucleotide excision repair (GG-NER) > UV-damaged DNA-binding protein (UV-DDB) heterodimer > ubiquitination complex adapter component DDB1 (1); DNA damage response > nucleotide excision repair (NER) > global genome nucleotide excision repair (GG-NER) > UV-damaged DNA-binding protein (UV-DDB) heterodimer > component DDB2 (1)
